Glutamate metabolism in Thermacetogenium phaeum DSM 12270
Subsystem of EMBL GEMs Thermacetogenium phaeum DSM 12270, a genome-scale metabolic model of Thermacetogenium phaeum DSM 12270. It holds 3 reactions and 10 genes.
The model file names no subsystems; reactions are grouped by the subsystem or pathway that their identifiers have in BiGG, VMH, KEGG or MetaCyc, so a group may be only a fragment of its pathway.

- ATP + L-Glutamate + Ammonium → ADP + L-Glutamine + H+ + Phosphate in the cytosol. Glutamine synthetase (EC 6.3.1.2), encoded by WP_015049973.1 or WP_015050078.1 or WP_015050401.1.
- 2-Oxoglutarate + L-Glutamine + H+ + NADH → 2 L-Glutamate + NAD+ in the cytosol. Glutamate synthase  NADH2 (EC 1.4.1.14), encoded by WP_015049966.1 and WP_015049967.1 and WP_015049968.1 and WP_015049969.1 and WP_015049970.1.
- 2-Oxoglutarate + L-Glutamine + H+ + NADPH → 2 L-Glutamate + NADP+ in the cytosol. Glutamate synthase (NADPH) (EC 1.4.1.13), encoded by (WP_015049920.1 and WP_015049967.1) or (WP_015049967.1 and WP_015050457.1).